Quorum sensing - Actinobacillus suis ATCC 33415
KEGG pathway ass02024
Organism: Actinobacillus suis ATCC 33415 (Prokaryotes > Bacteria > other Gammaproteobacteria > Actinobacillus)
Derived from the reference map by orthology, which does not show that the pathway is active here.
Class: Cellular Processes > Cellular community - prokaryotes

Quorum sensing (QS) is a regulatory system that allows bacteria to share information about cell density and adjust gene expression accordingly. All QS bacteria produce and release chemical signal molecules called autoinducers (AIs) that increase in concentration as a function of cell density. The most commonly studied AIs belong to one of the following three categories: acylated homoserine lactones, also referred to as AI-1, used by Gram-negative bacteria; peptide signals, used by Gram-positive bacteria; and AI-2, used by both Gram-negative and Gram-positive bacteria. QS can be divided into at least 4 steps: production of AIs by the bacterial cell; release of AIs, either actively or passively, into the surrounding environment; recognition of AIs by specific receptors; and leading to changes in gene regulation once they exceed a threshold concentration. The processes controlled by QS include virulence, competence, conjugation, antibiotic production, motility, sporulation, and biofilm formation.

## Interactions and regulation (reference wiring, genes placed by orthology)
- ASU1_01610 [qseC] activates ASU1_01615 [qseB] by phosphorylation.
- ASU1_00755 [luxS] is linked to R-THMF (relation type not given).

## Genes
- ASU1_00755: S-ribosylhomocysteinase [K07173; EC 4.4.1.21]
- hfq (ASU1_07470): RNA-binding protein Hfq [K03666]
- ASU1_00900: anthranilate synthase component I [K01657; EC 4.1.3.27]
- ASU1_00895: anthranilate synthase component II [K01658; EC 4.1.3.27]
- ASU1_03690: phospho-2-dehydro-3-deoxyheptonate aldolase [K01626; EC 2.5.1.54]
- ASU1_06125: phospho-2-dehydro-3-deoxyheptonate aldolase [K01626; EC 2.5.1.54]
- ASU1_01610: sensor protein QseC [K07645; EC 2.7.13.3]
- ASU1_01615: transcriptional regulatory protein [K07666]
- ASU1_05245: long-chain-fatty-acid--CoA ligase [K01897; EC 6.2.1.3]
- ASU1_07650: FAA1 protein [K01897; EC 6.2.1.3]
- ASU1_07455: DNA-binding transcriptional dual regulator Crp [K10914]
- ASU1_05155: riboflavin biosynthesis protein [K11752; EC 3.5.4.26, 1.1.1.193]
- ASU1_02005: hypothetical protein [K09936]
- ASU1_08935: orotate transporter [K09936]
- ASU1_10000: hypothetical protein [K09936]
- ASU1_10005: hypothetical protein [K09936]
- ASU1_06485: oligopeptide ABC transporter periplasmic oligopeptide-binding protein [K15580]
- ASU1_05725: alkaline phosphatase [K15581]
- ASU1_05720: oligopeptide ABC transporter permease [K15582]
- ASU1_05715: ABC transporter ATP-binding protein [K10823, K15583]
- ASU1_01575: hypothetical protein [K02035]
- ASU1_07120: ABC transporter periplasmic protein [K02035]
- ASU1_04960: inner membrane ABC transporter permease [K02033]
- ASU1_07125: ABC transporter permease [K02033]
- ASU1_04965: ABC transporter permease/ATP-binding protein [K02031, K02034]
- ASU1_07130: nickel transport system permease [K02034]
- ASU1_07135: ABC transporter ATP-binding protein [K02031, K02032]
- ASU1_04970: ABC transporter ATP-binding subunit [K02032]
- ASU1_10015: membrane protein insertase [K03217]
- secE (ASU1_09645): preprotein translocase subunit SecE [K03073]
- secG (ASU1_03090): preprotein translocase subunit SecG [K03075]
- secY (ASU1_08545): preprotein translocase subunit SecY [K03076]
- yajC (ASU1_01485): preprotein translocase subunit YajC [K03210]
- ASU1_05670: preprotein translocase subunit SecA [K03070; EC 7.4.2.8]
- ASU1_11100: signal recognition particle-docking protein FtsY [K03110]
- ASU1_10560: preprotein translocase subunit SecB [K03071]
- ASU1_10250: signal recognition particle protein [K03106; EC 3.6.5.4]

## Compounds on the reference map, across all species
Oxygen; Orthophosphate; Sulfate; Succinate semialdehyde; 4-Aminobutanoate; L-Noradrenaline; L-Adrenaline; L-Fucose; N-Butyryl-L-homoserine lactone; N-(3-Oxooctanoyl)homoserine lactone; N-Heptanoylhomoserine lactone; N-(3-Hydroxy-7-cis-tetradecenoyl)homoserine lactone; 2-Heptyl-3-hydroxy-quinolone; AI-2; 3',5'-Cyclic diGMP; CAI-1; N-Acyl-L-homoserine lactone; cis-11-Methyl-2-dodecenoic acid; 2-Heptyl-4(1H)-quinolone; N-(4-Coumaroyl)-L-homoserine lactone; (4S)-4-Hydroxy-5-phosphooxypentane-2,3-dione; N-(3-Hydroxybutanoyl)-L-homoserine lactone; N-Hexanoyl-L-homoserine lactone; N-(3-Oxohexanoyl)-L-homoserine lactone; N-Octanoyl-L-homoserine lactone; N-3-Hydroxyoctanoyl-L-homoserine lactone; N-3-Oxo-dodecanoyl-L-homoserine lactone; cis-2-Dodecenoic acid; AIP-1; CSP; CSP; Blp; SHP2; SHP3; cCF10; iCF10; cAD1; iAD1; ComX pheromone; PhrA pentapeptide; PhrC pentapeptide; PhrE pentapeptide; PhrF pentapeptide; PhrG pentapeptide; PhrH pentapeptide; PhrK pentapeptide; NprX peptide; PapR peptide; AIP-2; AIP-3; AIP-4; AgrD peptide; AgrD1 peptide; GBAP; R-THMF

## Related pathways
- Flagellar assembly
